Protein export - Stygiolobus caldivivus
KEGG pathway csty03060
Organism: Stygiolobus caldivivus (Prokaryotes > Archaea > Thermoproteota > Stygiolobus)
Genes are placed on KEGG's reference pathway by orthology. The organism may not use every step.
Class: Genetic Information Processing > Folding, sorting and degradation

Genes
  KN1_19570: preprotein translocase subunit SecY [K03076]
  KN1_24440: signal recognition particle protein [K03106; EC 3.6.5.4]
  KN1_21010: signal recognition particle-docking protein FtsY [K03110]
  KN1_18080: hypothetical protein [K03105]
  KN1_17350: hypothetical protein [K03116]
  KN1_17360: hypothetical protein [K03116]
  KN1_17340: twin-arginine translocase subunit TatC [K03118]
  KN1_10220: S26 family signal peptidase [K13280; EC 3.4.21.89]
  KN1_25370: signal peptidase I [K13280; EC 3.4.21.89]
